Hexose metabolism in Eubacterium oxidoreducens

Class: Carbohydrate metabolism. Proteins placed by automatic annotation (unreviewed entries).

Member: aldose 1-epimerase (EC 5.1.3.3). Genes: SAMN02910417_00473 (A0A1G6AE27)
  alpha-D-glucose = beta-D-glucose [RHEA:10264]
